MapMan bin: protein > aa activation > leucine-tRNA ligase
Species: Eucalyptus grandis
Database: MapMan bin assignment (MapMan 3, Phytozome 201)
Identifier: 29.1.4
Parent bin: protein > aa activation

Genes assigned to this bin (1):
- LOC104457015 (leucine--tRNA ligase, cytoplasmic)
